Methionine biosynthesis in Thermosipho africanus TCF52B

Genome GCF_000021285.1 (Thermotogota); 3 of 10 orthologous groups present.

- MetH1, Methionine synthase I (cobalamin-dependent), methyltransferase domain (COG0646; EC 2.1.1.13): THA_RS05515 (WP_012579997.1, 773 aa)
  (6S)-5-methyl-5,6,7,8-tetrahydrofolate + L-homocysteine = (6S)-5,6,7,8-tetrahydrofolate + L-methionine
- MetH2, Methionine synthase I, cobalamin-binding domain (COG1410; EC 2.1.1.13): THA_RS05515 (WP_012579997.1, 773 aa)
  (6S)-5-methyl-5,6,7,8-tetrahydrofolate + L-homocysteine = (6S)-5,6,7,8-tetrahydrofolate + L-methionine
- MetK, S-adenosylmethionine synthetase (COG0192; EC 2.5.1.6): THA_RS00535 (WP_012579352.1, 395 aa)
  L-methionine + ATP + H2O = S-adenosyl-L-methionine + phosphate + diphosphate
Not found in this genome: ThrA (COG0460), MetA (COG1897), MetC (COG0626), MET2 (COG2021), MET17 (COG2873), MetE (COG0620), MetK2 (COG1812)
